Organism: Cucumis sativus L.
Source: MapMan bin assignment (PLAZA 5.0)

Genes assigned to this bin (4):
CsaV3_7G030210, CsaV3_4G007790, CsaV3_6G051750, CsaV3_1G032430

MapMan bin: Phytohormone action > gibberellin > modification and degradation > gibberellin 2-oxidase (Ga2-Ox)
Identifier: 11.6.3.4
Parent bin: Phytohormone action > gibberellin > modification and degradation
